Organism: Mangrovivirga cuniculi. Proteins placed by automatic annotation (unreviewed entries).

Sub-pathway: D-glyceraldehyde 3-phosphate and acetaldehyde from 2-deoxy-alpha-D-ribose 1-phosphate
Step 2 of 2: deoxyribose-phosphate aldolase (EC 4.1.2.4). Genes: deoC (DCC35_00405, A0A4D7JF13)
  2-deoxy-D-ribose 5-phosphate = D-glyceraldehyde 3-phosphate + acetaldehyde [RHEA:12821]

Pathway: 2-deoxy-D-ribose 1-phosphate degradation (carbohydrate degradation) in Mangrovivirga cuniculi.
